7,8-dihydroneopterin triphosphate biosynthesis in Parasedimentitalea huanghaiensis

Class: Cofactor biosynthesis. Proteins placed by automatic annotation (unreviewed entries).

Sub-pathway: 7,8-dihydroneopterin triphosphate from GTP
Step 1 of 1: GTP cyclohydrolase I (EC 3.5.4.16). Genes: folE2 (GO984_10010, A0A6L6WJC0)
  GTP + H2O = 7,8-dihydroneopterin 3'-triphosphate + formate + H(+) [RHEA:17473]
